Target: SYT5
Organism: Homo sapiens
Evidence: text mining, prediction, high-throughput screens or automatic expansion of pathway diagrams; not curated as such by hand
Identifier: O00445
Protein name: Synaptotagmin-5

Text-mined or predicted regulation:
Transcription factors without a cited paper, each regulates transcription of SYT5: ATF7, GFI1B, IRF2, KLF13, NEUROD1, NRF1, SIX5, SREBF2, ZNF197 [ReMap, DoRothEA confidence D]; CTCF, ETS1, STAT1 [PAZAR, DoRothEA confidence D]; EGR1 [PAZAR, ReMap, DoRothEA confidence B]; REST [ENCODE-proximal]